Neopusillimonas aestuarii DMV24BSW_D

Carbohydrate-active enzymes of this genome, by CAZy family (locus or protein name [GenBank protein]).
Taxonomy ID: 2716226
Lineage: cellular organisms; Bacteria; Pseudomonadati; Pseudomonadota; Betaproteobacteria; Burkholderiales; Alcaligenaceae; Neopusillimonas
Glycoside Hydrolases (GH) in 12 proteins; GlycosylTransferases (GT) in 29 proteins; Carbohydrate Esterases (CE) in 4 proteins; Carbohydrate-Binding Modules (CBM) in 3 proteins

GH3 (1): G9Q38_09115 (NagZ) [QIM49326.1]
GH23 (2): G9Q38_06645 [QIM48879.1]; G9Q38_05130 [QIM48603.1]
GH23+CBM50+CBM50 (1): G9Q38_06335 [QIM48821.1]
GH31 (1): G9Q38_13875 [QIM50589.1]
GH73 (1): G9Q38_08660 (FlgJ) [QIM49244.1]
GH102 (1): G9Q38_05210 [QIM48617.1]
GH103 (1): G9Q38_09055 (MltB) [QIM49315.1]
GHnc (2): G9Q38_05510 [QIM48666.1]; G9Q38_10840 (MltG) [QIM49630.1]
GT2 (7): G9Q38_02150 [QIM48064.1]; G9Q38_14940 [QIM50616.1]; G9Q38_06395 [QIM48833.1]; G9Q38_00325 (PgaC) [QIM47730.1]; G9Q38_10420 (PgaC) [QIM49558.1]; G9Q38_09360 [QIM49371.1]; G9Q38_12615 [QIM49951.1]
GT4 (9): G9Q38_14520 (fragment) [QIM50601.1]; G9Q38_12600 [QIM49948.1]; G9Q38_01565 [QIM47956.1]; G9Q38_09405 [QIM49380.1]; G9Q38_12625 [QIM49953.1]; G9Q38_14510 [QIM50276.1]; G9Q38_12610 [QIM49950.1]; G9Q38_11645 [QIM49775.1]; G9Q38_02080 [QIM48051.1]
GT4+GT4 (1): G9Q38_14505 [QIM50275.1]
GT9 (2): G9Q38_12585 [QIM49945.1]; G9Q38_04915 (WaaC) [QIM48564.1]
GT19 (1): G9Q38_11295 (LpxB) [QIM49716.1]
GT28 (1): G9Q38_13945 (MurG) [QIM50180.1]
GT30 (1): G9Q38_04920 [QIM48565.1]
GT51 (2): G9Q38_05995 (MtgA) [QIM48759.1]; G9Q38_03015 [QIM48215.1]
GT104 (1): G9Q38_13035 (EarP) [QIM50030.1]
GT119 (2): G9Q38_13950 (FtsW) [QIM50181.1]; G9Q38_15065 (RodA) [QIM50366.1]
GT121 (1): G9Q38_02045 [QIM48044.1]
GTnc (1): G9Q38_02035 [QIM48042.1]
CE4 (1): G9Q38_12320 (PuuE) [QIM49900.1]
CE4+GH153 (2): G9Q38_00320 (PgaB) [QIM47729.1]; G9Q38_10425 (PgaB) [QIM49559.1]
CE11 (1): G9Q38_13915 [QIM50175.1]
CBM50 (2): G9Q38_10895 [QIM49640.1]; G9Q38_04730 [QIM48529.1]